EMBL GEMs Denitrovibrio acetiphilus DSM 12809: Inorganic Ion Transport and Metabolism
Organism: Denitrovibrio acetiphilus DSM 12809
28 reactions and 28 genes.
The model file names no subsystems; reactions are grouped by the subsystem or pathway that their identifiers have in BiGG, VMH, KEGG or MetaCyc, so a group may be only a fragment of its pathway.

reaction | equation | compartment | EC | gene rule | PMID
CAt6pp: Calcium / sodium antiporter (1:1) | Calcium [cytosol] + Sodium [periplasm] <-> Sodium [cytosol] + Calcium [periplasm] | several | - | WP_013012186.1 | -
CLt3_2pp: Chloride transport out via proton antiport (2:1) (periplasm) | H+ [cytosol] + 2 Chloride [periplasm] -> 2 Chloride [cytosol] + H+ [periplasm] | several | - | WP_013011657.1 | -
COBALT2t3pp: Cobalt (Co+2) transport out via proton antiport (periplasm) | Co2+ [cytosol] + H+ [periplasm] -> H+ [cytosol] + Co2+ [periplasm] | several | - | WP_013009359.1 or WP_013011599.1 | -
CU2abcpp: Copper (Cu+2) ABC transporter (periplasm) | ATP [cytosol] + Cu2+ [cytosol] + H2O [cytosol] -> ADP [cytosol] + H+ [cytosol] + Phosphate [cytosol] + Cu2+ [periplasm] | several | 3.6.3.4 | WP_013011110.1 | -
FEENTERabcpp: Fe-enterobactin transport via ABC system (periplasm) | ATP [cytosol] + H2O [cytosol] + Fe-enterobactin [periplasm] -> ADP [cytosol] + Fe-enterobactin [cytosol] + H+ [cytosol] + Phosphate [cytosol] | several | 3.6.3.34 | - | -
FEENTERR1: Fe-enterobactin reduction (Fe(III)-unloading) | FADH2 + 2 Fe-enterobactin -> 2 Enterochelin + FAD + 2 Fe2+ + 2 H+ | cytosol | - | - | -
FE2t3pp: Iron (Fe+2) transport out via proton antiport (periplasm) | Fe2+ [cytosol] + H+ [periplasm] -> H+ [cytosol] + Fe2+ [periplasm] | several | - | WP_013009359.1 | -
FEENTERtex: Enterochelin transport (secretion periplasm) | Enterochelin [periplasm] + H+ [periplasm] -> H+ [cytosol] + Enterochelin [extracellular space] | several | - | WP_013010763.1 or WP_083772363.1 | -
HG2t3pp: Mercury (Hg+2) transport out via proton antiport (periplasm) | Hg2+ [cytosol] + H+ [periplasm] -> H+ [cytosol] + Hg2+ [periplasm] | several | - | WP_013009359.1 | -
MN2t3pp: Manganese (Mn+2) transport out via proton antiport (periplasm) | Mn2+ [cytosol] + H+ [periplasm] -> H+ [cytosol] + Mn2+ [periplasm] | several | - | WP_013009359.1 or WP_013011599.1 | -
MOBDabcpp: Molybdate transport via ABC system (periplasm) | ATP [cytosol] + H2O [cytosol] + Molybdate [periplasm] -> ADP [cytosol] + H+ [cytosol] + Molybdate [cytosol] + Phosphate [cytosol] | several | 3.6.3.29 | (WP_013010916.1 and WP_013010917.1 and WP_013010918.1) or (WP_013010916.1 and WP_013010917.1 and WP_013011863.1) | -
NAt3_1p5pp: Sodium proton antiporter (H:NA is 1.5) (periplasm) | 2 Sodium [cytosol] + 3 H+ [periplasm] -> 3 H+ [cytosol] + 2 Sodium [periplasm] | several | - | WP_013011118.1 | -
NAt3pp: Sodium transport out via proton antiport (cytoplasm to periplasm) | Sodium [cytosol] + H+ [periplasm] -> H+ [cytosol] + Sodium [periplasm] | several | - | WP_013009482.1 | -
NH4tpp: Ammonia reversible transport (periplasm) | Ammonium [periplasm] <-> Ammonium [cytosol] | several | - | none (spontaneous) | -
SALCHS4FEabcpp: Salmochelin S4 Fe III transport via ABC system periplasm | ATP [cytosol] + H2O [cytosol] + Salmochelin-S4-Fe-III [periplasm] -> ADP [cytosol] + H+ [cytosol] + Phosphate [cytosol] + Salmochelin-S4-Fe-III [cytosol] | several | - | - | -
SALCHS4FER1: Salmochelin S4 Fe III reduction Fe III unloading | FADH2 + 2 Salmochelin-S4-Fe-III -> FAD + 2 Fe2+ + 2 H+ + 2 Salmochelin-S4 | cytosol | - | - | -
SALCHS4tex: Salmochelin S4 transport secretion periplasm | H+ [periplasm] + Salmochelin-S4 [periplasm] -> H+ [cytosol] + Salmochelin-S4 [extracellular space] | several | - | - | -
SULabcpp: Sulfate transport via ABC system (periplasm) | ATP [cytosol] + H2O [cytosol] + Sulfate [periplasm] -> ADP [cytosol] + H+ [cytosol] + Phosphate [cytosol] + Sulfate [cytosol] | several | 3.6.3.25 | (WP_013010916.1 and WP_013010917.1 and WP_013010918.1) or (WP_013010916.1 and WP_013010917.1 and WP_013011863.1) | -
CD2t3pp: Cadmium (Cd+2) transport out via proton antiport (periplasm) | Cadmium [cytosol] + H+ [periplasm] -> H+ [cytosol] + Cadmium [periplasm] | several | - | WP_013009359.1 or WP_013011599.1 | -
CD2tpp: Cadmium (+2) transport in via permease (no H+) | Cadmium [periplasm] -> Cadmium [cytosol] | several | - | - | -
Kt2pp: Potassium transport in via proton symport (periplasm) | H+ [periplasm] + Potassium [periplasm] -> H+ [cytosol] + Potassium [cytosol] | several | - | WP_013010653.1 or WP_013012221.1 | -
Kt3pp: Potassium transport out via proton antiport (periplasm) | Potassium [cytosol] + H+ [periplasm] -> H+ [cytosol] + Potassium [periplasm] | several | - | WP_013009482.1 or WP_013011724.1 | -
NI2t3pp: Nickle (Ni+2) transport out via proton antiport (periplasm) | Nickel [cytosol] + H+ [periplasm] -> H+ [cytosol] + Nickel [periplasm] | several | - | WP_013009359.1 or WP_013011599.1 | -
NI2uabcpp: Nickel transport via ABC system (uptake, periplasm) | ATP [cytosol] + H2O [cytosol] + Nickel [periplasm] -> ADP [cytosol] + H+ [cytosol] + Nickel [cytosol] + Phosphate [cytosol] | several | 3.6.3.24 | (WP_013009650.1 and WP_013009651.1 and WP_013009652.1) or (WP_013010853.1 and WP_013010854.1 and WP_013010855.1 and WP_013010856.1 and WP_013010857.1) | -
NO2t2rpp: Nitrite transport in via proton symport, reversible (periplasm) | H+ [periplasm] + Nitrite [periplasm] <-> H+ [cytosol] + Nitrite [cytosol] | several | - | WP_013011339.1 | -
NO3t7pp: Nitrate transport in via nitrite antiport (periplasm) | Nitrite [cytosol] + Nitrate [periplasm] -> Nitrate [cytosol] + Nitrite [periplasm] | several | - | WP_013011339.1 | -
ZN2t3pp: Zinc (Zn+2) transport out via proton antiport (periplasm) | Zinc [cytosol] + H+ [periplasm] -> H+ [cytosol] + Zinc [periplasm] | several | - | WP_013009359.1 or WP_013011599.1 | -
ZNabcpp: Zinc (Zn+2) transport via ABC system (periplasm) | ATP [cytosol] + H2O [cytosol] + Zinc [periplasm] -> ADP [cytosol] + H+ [cytosol] + Phosphate [cytosol] + Zinc [cytosol] | several | 3.6.3.5 | WP_013012209.1 and WP_041229981.1 and WP_083772439.1 | -